# Cell wall organisation > pectin > homogalacturonan > biosynthesis > methyltransferase (QUA)

Organism: Oryza alta
Source: MapMan bin assignment (PLAZA 5.0)

Genes assigned to this bin (2):
- GWHGAZTO030973
- GWHGAZTO080642

Identifier: 21.3.1.1.2
Parent bin: Cell wall organisation > pectin > homogalacturonan > biosynthesis
